# Mismatch repair - Borrelia crocidurae
KEGG pathway bcw03430
Organism: Borrelia crocidurae (Prokaryotes > Bacteria > Spirochaetota > Borrelia)
Projected from a reference pathway through KEGG orthologs, so not all of it need apply to this organism.
Class: Genetic Information Processing > Replication and repair

Genes:
Q7M_560: DNA ligase (NAD+) [K01972; EC 6.5.1.2]
Q7M_587: DNA polymerase III subunit alpha [K02337; EC 2.7.7.7]
Q7M_442: DNA polymerase III subunit beta [K02338; EC 2.7.7.7]
Q7M_461: DNA polymerase III subunit delta [K02340; EC 2.7.7.7]
Q7M_811: DNA mismatch repair protein MutS [K03555]
Q7M_212: DNA mismatch repair protein MutL [K03572]
Q7M_352: ATP-dependent DNA helicase UvrD/PcrA/SRS2 [K03657; EC 5.6.2.4]
Q7M_471: DNA adenine methylase [K06223; EC 2.1.1.72]
Q7M_104: DNA mismatch repair protein MutS2 [K07456]
Q7M_258: single-stranded-DNA-specific exonuclease [K07462; EC 3.1.-.-]
